Pathway: Folate biosynthesis - Mangrovibacter phragmitis
KEGG pathway mphg00790
Organism: Mangrovibacter phragmitis (Prokaryotes > Bacteria > Enterobacteria > Mangrovibacter)
Genes are placed on KEGG's reference pathway by orthology. The organism may not use every step.
Class: Metabolism > Metabolism of cofactors and vitamins

## Tetrahydrofolate biosynthesis, GTP => THF (module M00126, complete in this genome)
(1) GTP => Formamidopyrimidine nucleoside triphosphate. GTP + H2O <=> Formamidopyrimidine nucleoside triphosphate (R00428, EC 3.5.4.16). Catalysed by GTP cyclohydrolase IA: folE (MPHASIOC01_002454).
(2) Formamidopyrimidine nucleoside triphosphate => 2,5-Diaminopyrimidine nucleoside triphosphate. Formamidopyrimidine nucleoside triphosphate + H2O <=> 2,5-Diaminopyrimidine nucleoside triphosphate + Formate (R05046, EC 3.5.4.16). Catalysed by GTP cyclohydrolase IA: folE.
(3) 2,5-Diaminopyrimidine nucleoside triphosphate <=> 2,5-Diamino-6-(5'-triphosphoryl-3',4'-trihydroxy-2'-oxopentyl)-amino-4-oxopyrimidine (R05048, EC 3.5.4.16). Catalysed by GTP cyclohydrolase IA: folE.
(4) 2,5-Diamino-6-(5'-triphosphoryl-3',4'-trihydroxy-2'-oxopentyl)-amino-4-oxopyrimidine => 7,8-Dihydroneopterin 3'-triphosphate. 7,8-Dihydroneopterin 3'-triphosphate + H2O <=> 2,5-Diamino-6-(5'-triphosphoryl-3',4'-trihydroxy-2'-oxopentyl)-amino-4-oxopyrimidine (R04639, EC 3.5.4.16). Catalysed by GTP cyclohydrolase IA: folE.
(5) 7,8-Dihydroneopterin 3'-triphosphate => Dihydroneopterin phosphate. 7,8-Dihydroneopterin 3'-triphosphate + H2O <=> Dihydroneopterin phosphate + Diphosphate (R04638, EC 3.6.1.67). Catalysed by dihydroneopterin triphosphate diphosphatase: nudB (MPHASIOC01_001549).
(6) Dihydroneopterin phosphate => 7,8-Dihydroneopterin. Reaction R04621. No gene is listed for this step.
(7) 7,8-Dihydroneopterin => 6-(Hydroxymethyl)-7,8-dihydropterin. 7,8-Dihydroneopterin <=> Glycolaldehyde + 6-(Hydroxymethyl)-7,8-dihydropterin (R03504, EC 4.1.2.25). Catalysed by 7,8-dihydroneopterin aldolase/epimerase/oxygenase: folB (MPHASIOC01_003525).
(8) 6-(Hydroxymethyl)-7,8-dihydropterin => 6-Hydroxymethyl-7,8-dihydropterin diphosphate. ATP + 6-(Hydroxymethyl)-7,8-dihydropterin <=> AMP + 6-Hydroxymethyl-7,8-dihydropterin diphosphate (R03503, EC 2.7.6.3). Catalysed by 2-amino-4-hydroxy-6-hydroxymethyldihydropteridine diphosphokinase: folK (MPHASIOC01_004473).
(9) From the product of step 7: 6-(Hydroxymethyl)-7,8-dihydropterin => Dihydropteroate. 6-(Hydroxymethyl)-7,8-dihydropterin + 4-Aminobenzoate <=> Dihydropteroate + H2O (R03066, EC 2.5.1.15). Catalysed by dihydropteroate synthase: folP (MPHASIOC01_003677).
(10) From the product of step 8: 6-Hydroxymethyl-7,8-dihydropterin diphosphate => Dihydropteroate. 6-Hydroxymethyl-7,8-dihydropterin diphosphate + 4-Aminobenzoate <=> Diphosphate + Dihydropteroate (R03067, EC 2.5.1.15). Catalysed by dihydropteroate synthase: folP.
(11) Dihydropteroate => Dihydrofolate. ATP + Dihydropteroate + L-Glutamate <=> ADP + Orthophosphate + Dihydrofolate (R02237, EC 6.3.2.12, 6.3.2.17). Catalysed by dihydrofolate synthase / folylpolyglutamate synthase: folC (MPHASIOC01_002640).
(12) Dihydrofolate <=> Tetrahydrofolate. Tetrahydrofolate + NAD+ <=> Dihydrofolate + NADH + H+ (R00936, EC 1.5.1.3). Catalysed by dihydrofolate reductase: folA (MPHASIOC01_004555); dihydromonapterin reductase / dihydrofolate reductase: folM (MPHASIOC01_001126). Alternatively: Tetrahydrofolate + NADP+ <=> Dihydrofolate + NADPH + H+ (R00939, EC 1.5.1.3). Catalysed by dihydrofolate reductase: folA; dihydromonapterin reductase / dihydrofolate reductase: folM.

## PreQ1 biosynthesis, GTP => 7-Aminomethyl-7-deazaguanine (module M00988, complete in this genome)
(1) GTP => Formamidopyrimidine nucleoside triphosphate. Reaction R00428 (folE), as in step 1 of module M00126.
(2) Formamidopyrimidine nucleoside triphosphate => 2,5-Diaminopyrimidine nucleoside triphosphate. Reaction R05046 (folE), as in step 2 of module M00126.
(3) 2,5-Diaminopyrimidine nucleoside triphosphate => 2,5-Diamino-6-(5'-triphosphoryl-3',4'-trihydroxy-2'-oxopentyl)-amino-4-oxopyrimidine. Reaction R05048 (folE), as in step 3 of module M00126.
(4) 2,5-Diamino-6-(5'-triphosphoryl-3',4'-trihydroxy-2'-oxopentyl)-amino-4-oxopyrimidine => 7,8-Dihydroneopterin 3'-triphosphate. Reaction R04639 (folE), as in step 4 of module M00126.
(5) 7,8-Dihydroneopterin 3'-triphosphate => 6-Carboxy-5,6,7,8-tetrahydropterin. 7,8-Dihydroneopterin 3'-triphosphate + H2O <=> 6-Carboxy-5,6,7,8-tetrahydropterin + Acetaldehyde + Triphosphate (R09959, EC 4.1.2.50). Catalysed by 6-pyruvoyltetrahydropterin/6-carboxytetrahydropterin synthase: queD (MPHASIOC01_003192).
(6) 6-Carboxy-5,6,7,8-tetrahydropterin => 7-Carboxy-7-carbaguanine. 6-Carboxy-5,6,7,8-tetrahydropterin <=> 7-Carboxy-7-carbaguanine + Ammonia (R10002, EC 4.3.99.3). Catalysed by 7-carboxy-7-deazaguanine synthase: queE (MPHASIOC01_003193).
(7) 7-Carboxy-7-carbaguanine => 7-Cyano-7-carbaguanine. 2 ATP + Ammonia + 7-Carboxy-7-carbaguanine <=> 2 AMP + 2 Diphosphate + 7-Cyano-7-carbaguanine (R09978, EC 6.3.4.20). Catalysed by 7-cyano-7-deazaguanine synthase: queC (MPHASIOC01_004166).
(8) 7-Cyano-7-carbaguanine => 7-Aminomethyl-7-carbaguanine. 7-Aminomethyl-7-carbaguanine + 2 NADP+ <=> 7-Cyano-7-carbaguanine + 2 NADPH + 2 H+ (R07605, EC 1.7.1.13). Catalysed by 7-cyano-7-deazaguanine reductase: queF (MPHASIOC01_003210).

## Molybdenum cofactor biosynthesis, GTP => molybdenum cofactor (module M00880, complete in this genome)
(1) GTP => (8S)-3',8-Cyclo-7,8-dihydroguanosine 5'-triphosphate. GTP + S-Adenosyl-L-methionine + Reduced acceptor <=> (8S)-3',8-Cyclo-7,8-dihydroguanosine 5'-triphosphate + 5'-Deoxyadenosine + L-Methionine + Acceptor (R09394, EC 4.1.99.22). Catalysed by GTP 3',8-cyclase: moaA (MPHASIOC01_000490).
(2) (8S)-3',8-Cyclo-7,8-dihydroguanosine 5'-triphosphate => Precursor Z. (8S)-3',8-Cyclo-7,8-dihydroguanosine 5'-triphosphate + H2O <=> Precursor Z + Diphosphate (R11372, EC 4.6.1.17). Catalysed by cyclic pyranopterin monophosphate synthase: moaC (MPHASIOC01_000492).
(3) Precursor Z => Molybdopterin. Precursor Z + 2 Thiocarboxy-[sulfur-carrier protein] <=> Molybdopterin + 2 Sulfur-carrier protein (R09395, EC 2.8.1.12). Catalysed by molybdopterin synthase catalytic subunit: moaE (MPHASIOC01_000494).
(4) Molybdopterin => Adenylated molybdopterin. ATP + Molybdopterin <=> Diphosphate + Adenylated molybdopterin (R09726, EC 2.7.7.75). Catalysed by molybdopterin adenylyltransferase: moaB (MPHASIOC01_000491); molybdopterin adenylyltransferase: mog (MPHASIOC01_004575).
(5) Adenylated molybdopterin => Molybdoenzyme molybdenum cofactor. Adenylated molybdopterin + Molybdate <=> Molybdoenzyme molybdenum cofactor + AMP + H2O (R09735, EC 2.10.1.1). Catalysed by molybdopterin molybdotransferase: moeA (MPHASIOC01_000525).

## Further reactions
- GTP => 2,5-Diamino-6-(5-phospho-D-ribosylamino)pyrimidin-4(3H)-one. GTP + 4 H2O <=> Formate + 2,5-Diamino-6-(5-phospho-D-ribosylamino)pyrimidin-4(3H)-one + 2 Orthophosphate (R00425, EC 3.5.4.25). Catalysed by GTP cyclohydrolase II: ribA (MPHASIOC01_001376).
- 7,8-Dihydroneopterin 3'-triphosphate => 6-Pyruvoyltetrahydropterin. 7,8-Dihydroneopterin 3'-triphosphate <=> 6-Pyruvoyltetrahydropterin + Triphosphate (R04286, EC 4.2.3.12). Catalysed by 6-pyruvoyltetrahydropterin/6-carboxytetrahydropterin synthase: queD.
- 7,8-Dihydroneopterin 3'-triphosphate <=> 7,8-Dihydromonapterin 3'-triphosphate (R11082, EC 5.1.99.7). Catalysed by D-erythro-7,8-dihydroneopterin triphosphate epimerase: folX (MPHASIOC01_002630).
- 7,8-Dihydroneopterin => 7,8-Dihydroxanthopterin. 7,8-Dihydroneopterin + Oxygen <=> 7,8-Dihydroxanthopterin + Formate + Glycolaldehyde (R11037, EC 1.13.11.81). Catalysed by 7,8-dihydroneopterin aldolase/epimerase/oxygenase: folB.
- 7,8-Dihydroneopterin <=> 7,8-Dihydromonapterin (R11073, EC 5.1.99.8). Catalysed by 7,8-dihydroneopterin aldolase/epimerase/oxygenase: folB.
- 7,8-Dihydromonapterin => 5,6,7,8-Tetrahydromonapterin. 5,6,7,8-Tetrahydromonapterin + NADP+ <=> 7,8-Dihydromonapterin + NADPH + H+ (R11019, EC 1.5.1.50). Catalysed by dihydromonapterin reductase / dihydrofolate reductase: folM.
- Dihydrofolate <=> Folate. Dihydrofolate + NAD+ <=> Folate + NADH + H+ (R02235, EC 1.5.1.3). Catalysed by dihydrofolate reductase: folA.
- Folate => Tetrahydrofolate. Tetrahydrofolate + 2 NAD+ <=> Folate + 2 NADH + 2 H+ (R00937, EC 1.5.1.3). Catalysed by dihydrofolate reductase: folA.
- Tetrahydrofolate <=> THF-L-glutamate. ATP + Tetrahydrofolate + L-Glutamate <=> ADP + Orthophosphate + THF-L-glutamate (R00942, EC 6.3.2.17). Catalysed by dihydrofolate synthase / folylpolyglutamate synthase: folC.
- Folate => Tetrahydrofolate. Tetrahydrofolate + 2 NADP+ <=> Folate + 2 NADPH + 2 H+ (R00940, EC 1.5.1.3). Catalysed by dihydrofolate reductase: folA.
- Dihydrofolate <=> Folate. Dihydrofolate + NADP+ <=> Folate + NADPH + H+ (R02236, EC 1.5.1.3). Catalysed by dihydrofolate reductase: folA.
- 7,8-Dihydrobiopterin => Tetrahydrobiopterin. Tetrahydrobiopterin + NADP+ <=> 7,8-Dihydrobiopterin + NADPH + H+ (R11765, EC 1.5.1.3). Catalysed by dihydrofolate reductase: folA.
- Chorismate => 4-Amino-4-deoxychorismate. Chorismate + L-Glutamine <=> 4-Amino-4-deoxychorismate + L-Glutamate (R01716, EC 2.6.1.85). Catalysed by para-aminobenzoate synthetase component II: pabA (MPHASIOC01_003826); para-aminobenzoate synthetase component I: pabB (MPHASIOC01_001488).
- 4-Amino-4-deoxychorismate => 4-Aminobenzoate. 4-Amino-4-deoxychorismate <=> 4-Aminobenzoate + Pyruvate (R05553, EC 4.1.3.38). Catalysed by 4-amino-4-deoxychorismate lyase: pabC (MPHASIOC01_000844).
- THF-polyglutamate <=> THF-polyglutamate. ATP + THF-polyglutamate(n) + L-Glutamate <=> ADP + Orthophosphate + THF-polyglutamate(n+1) (R04241, EC 6.3.2.17). Catalysed by dihydrofolate synthase / folylpolyglutamate synthase: folC.

## Modules complete in this genome
- Tetrahydrofolate biosynthesis, GTP => THF (M00126)
- Molybdenum cofactor biosynthesis, GTP => molybdenum cofactor (M00880)
- PreQ1 biosynthesis, GTP => 7-Aminomethyl-7-deazaguanine (M00988)
